Organism: Chlamydomonas reinhardtii
Source: MapMan bin assignment (PLAZA 5.0)

N-degron pathways (15):
- CHLRE_01g007150v5 (uncharacterized protein)
- CHLRE_01g027200v5 (uncharacterized protein)
- CHLRE_01g029050v5 (uncharacterized protein)
- CHLRE_02g080350v5 (uncharacterized protein)
- CHLRE_02g089237v5 (uncharacterized protein)
- CHLRE_02g092284v5 (uncharacterized protein)
- CHLRE_02g098200v5 (uncharacterized protein)
- CHLRE_03g144867v5 (uncharacterized protein)
- CHLRE_03g202897v5 (uncharacterized protein)
- CHLRE_04g217912v5 (uncharacterized protein)
- CHLRE_08g372400v5 (uncharacterized protein)
- CHLRE_09g387801v5 (uncharacterized protein)
- CHLRE_11g467574v5 (uncharacterized protein)
- CHLRE_13g580600v5 (uncharacterized protein)
- CHLRE_17g744497v5 (uncharacterized protein)

Conjugation (77):
CHLRE_09g408550v5 CHLRE_01g012450v5 CHLRE_16g675861v5 CHLRE_03g173900v5 CHLRE_09g386400v5 CHLRE_17g721950v5 CHLRE_10g454400v5 CHLRE_08g381900v5 CHLRE_17g725050v5 CHLRE_03g169050v5 CHLRE_12g491500v5 CHLRE_06g254450v5 CHLRE_01g026600v5 CHLRE_08g370850v5 CHLRE_07g312900v5 CHLRE_02g142000v5 CHLRE_14g625802v5 CHLRE_17g739100v5 CHLRE_12g516500v5 CHLRE_13g582350v5 CHLRE_16g675749v5 CHLRE_12g500900v5 CHLRE_05g247600v5 CHLRE_26g756897v5 CHLRE_07g324050v5
CHLRE_16g686650v5 CHLRE_01g060712v5 CHLRE_09g400738v5 CHLRE_11g479650v5 CHLRE_06g296983v5 CHLRE_06g260400v5 CHLRE_04g217750v5 CHLRE_12g543450v5 CHLRE_03g177053v5 CHLRE_12g515450v5 CHLRE_17g716251v5 CHLRE_12g487400v5 CHLRE_17g716150v5 CHLRE_01g027200v5 CHLRE_06g294850v5 CHLRE_10g424350v5 CHLRE_02g142350v5 CHLRE_16g662550v5 CHLRE_12g546650v5 CHLRE_09g396400v5 CHLRE_01g014850v5 CHLRE_10g430050v5 CHLRE_03g167000v5 CHLRE_12g501200v5 CHLRE_01g005900v5
CHLRE_03g202897v5 CHLRE_11g467567v5 CHLRE_08g372400v5 CHLRE_16g682350v5 CHLRE_01g002350v5 CHLRE_10g432000v5 CHLRE_09g387134v5 CHLRE_02g141450v5 CHLRE_01g019450v5 CHLRE_06g292800v5 CHLRE_10g426000v5 CHLRE_01g018900v5 CHLRE_16g693700v5 CHLRE_16g650500v5 CHLRE_09g399550v5 CHLRE_17g698200v5 CHLRE_17g716301v5 CHLRE_17g738800v5 CHLRE_17g734400v5 CHLRE_17g716200v5 CHLRE_03g150850v5 CHLRE_07g328600v5 CHLRE_01g046850v5 CHLRE_05g238374v5 CHLRE_16g675637v5
CHLRE_13g571560v5 CHLRE_03g159200v5

Deconjugation (27):
- CHLRE_16g692600v5 (uncharacterized protein)
- CHLRE_03g194250v5 (uncharacterized protein)
- CHLRE_09g392250v5 (uncharacterized protein)
- CHLRE_06g250750v5 (uncharacterized protein)
- CHLRE_07g336200v5 (uncharacterized protein)
- CHLRE_11g478240v5 (uncharacterized protein)
- CHLRE_16g671100v5 (uncharacterized protein)
- CHLRE_06g253300v5 (uncharacterized protein)
- CHLRE_05g246050v5 (uncharacterized protein)
- CHLRE_09g399178v5 (uncharacterized protein)
- CHLRE_10g441500v5 (uncharacterized protein)
- CHLRE_01g030800v5 (uncharacterized protein)
- CHLRE_17g726050v5 (uncharacterized protein)
- CHLRE_01g028550v5 (uncharacterized protein)
- CHLRE_14g608850v5 (uncharacterized protein)
- CHLRE_05g234300v5 (uncharacterized protein)
- CHLRE_01g055050v5 (uncharacterized protein)
- CHLRE_09g409050v5 (uncharacterized protein)
- CHLRE_12g541100v5 (uncharacterized protein)
- CHLRE_05g234850v5 (uncharacterized protein)
- CHLRE_03g197900v5 (uncharacterized protein)
- CHLRE_06g274700v5 (uncharacterized protein)
- CHLRE_12g555850v5 (uncharacterized protein)
- CHLRE_01g047450v5 (uncharacterized protein)
- CHLRE_11g467647v5 (uncharacterized protein)
- CHLRE_16g651500v5 (uncharacterized protein)
- CHLRE_02g117850v5 (uncharacterized protein)

Membrane-associated degradation (22):
- CHLRE_01g053900v5 (uncharacterized protein)
- CHLRE_02g115800v5 (uncharacterized protein)
- CHLRE_02g115850v5 (uncharacterized protein)
- CHLRE_02g115900v5 (uncharacterized protein)
- CHLRE_03g197400v5 (uncharacterized protein)
- CHLRE_04g217922v5 (uncharacterized protein)
- CHLRE_05g245350v5 (uncharacterized protein)
- CHLRE_06g257900v5 (uncharacterized protein)
- CHLRE_06g269950v5 (uncharacterized protein)
- CHLRE_06g293051v5 (uncharacterized protein)
- CHLRE_08g366400v5 (uncharacterized protein)
- CHLRE_09g389912v5 (uncharacterized protein)
- CHLRE_09g398350v5 (uncharacterized protein)
- CHLRE_09g398550v5 (uncharacterized protein)
- CHLRE_10g441500v5 (uncharacterized protein)
- CHLRE_10g447300v5 (uncharacterized protein)
- CHLRE_12g523500v5 (uncharacterized protein)
- CHLRE_12g546650v5 (uncharacterized protein)
- CHLRE_14g613350v5 (uncharacterized protein)
- CHLRE_15g636400v5 (uncharacterized protein)
- CHLRE_15g637100v5 (uncharacterized protein)
- CHLRE_17g700300v5 (uncharacterized protein)

26S (34):
- CHLRE_01g011500v5 (uncharacterized protein)
- CHLRE_01g030850v5 (uncharacterized protein)
- CHLRE_02g097650v5 (uncharacterized protein)
- CHLRE_04g216600v5 (uncharacterized protein)
- CHLRE_06g267500v5 (uncharacterized protein)
- CHLRE_06g275650v5 (uncharacterized protein)
- CHLRE_06g278256v5 (uncharacterized protein)
- CHLRE_06g279000v5 (uncharacterized protein)
- CHLRE_06g280850v5 (uncharacterized protein)
- CHLRE_06g304300v5 (uncharacterized protein)
- CHLRE_07g329700v5 (uncharacterized protein)
- CHLRE_07g331000v5 (uncharacterized protein)
- CHLRE_08g373250v5 (uncharacterized protein)
- CHLRE_09g402450v5 (uncharacterized protein)
- CHLRE_10g418100v5 (uncharacterized protein)
- CHLRE_10g424400v5 (uncharacterized protein)
- CHLRE_10g439150v5 (uncharacterized protein)
- CHLRE_10g461950v5 (uncharacterized protein)
- CHLRE_11g469450v5 (uncharacterized protein)
- CHLRE_12g531100v5 (uncharacterized protein)
- CHLRE_13g581450v5 (uncharacterized protein)
- CHLRE_14g610950v5 (uncharacterized protein)
- CHLRE_14g619550v5 (uncharacterized protein)
- CHLRE_14g625400v5 (uncharacterized protein)
- CHLRE_14g632775v5 (uncharacterized protein)
- CHLRE_16g663500v5 (uncharacterized protein)
- CHLRE_16g676197v5 (uncharacterized protein)
- CHLRE_17g705400v5 (uncharacterized protein)
- CHLRE_17g708300v5 (uncharacterized protein)
- CHLRE_17g710150v5 (uncharacterized protein)
- CHLRE_17g724350v5 (uncharacterized protein)
- CHLRE_17g727950v5 (uncharacterized protein)
- CHLRE_17g734516v5 (uncharacterized protein)
- CHLRE_26g756797v5 (uncharacterized protein)

MapMan bin: Protein homeostasis > ubiquitin-proteasome system
Identifier: 19.2
Parent bin: Protein homeostasis
Child terms with annotated genes: Protein homeostasis > ubiquitin-proteasome system > N-degron pathways (15); Protein homeostasis > ubiquitin-proteasome system > ubiquitin-fold protein conjugation (77); Protein homeostasis > ubiquitin-proteasome system > ubiquitin-fold protein deconjugation (27); Protein homeostasis > ubiquitin-proteasome system > membrane-associated protein degradation (22); Protein homeostasis > ubiquitin-proteasome system > 26S proteasome (34)
